Chromatin organisation > nucleosome remodeling > SWR1 chromatin remodeling complex > SWR1/NuA4-complexes shared module > component ARP4
Vaccinium macrocarpon, MapMan bin assignment (PLAZA 5.0)

Identifier: 12.4.4.7.1
Parent bin: Chromatin organisation > nucleosome remodeling > SWR1 chromatin remodeling complex > SWR1/NuA4-complexes shared module

Genes assigned to this bin (2):
- vmacro16454
- vmacro22486
